Porphyrin metabolism - Dickeya poaceiphila
KEGG pathway dic00860
Organism: Dickeya poaceiphila (Prokaryotes > Bacteria > Enterobacteria > Dickeya)
The steps and any description are KEGG's general ones. This genome's genes are matched to them by orthology.
Class: Metabolism > Metabolism of cofactors and vitamins

Porphyrins are a group of chemical compounds with the backbone ring structure consisting of four linked pyrrole units. Metal complexes of porphyrins, as well as those of corrinoids with the one-carbon shorter ring structure, play important biological roles. They include iron-containing heme, magnesium-containing chlorophyll, nickel-containing coenzyme F430 and cobalt-containing cobamide (such as vitamin B12 coenzyme) as shown in this map.

## Heme biosynthesis, plants and bacteria, glutamate => heme (module M00121, complete in this genome)
(1) L-Glutamate => L-Glutamyl-tRNA(Glu). tRNA(Glu) + L-Glutamate + ATP <=> L-Glutamyl-tRNA(Glu) + Diphosphate + AMP (R05578, EC 6.1.1.17). Catalysed by glutamyl-tRNA synthetase: gltX (Dpoa569_000868).
(2) L-Glutamyl-tRNA(Glu) => (S)-4-Amino-5-oxopentanoate. L-Glutamyl-tRNA(Glu) + NADPH + H+ <=> (S)-4-Amino-5-oxopentanoate + tRNA(Glu) + NADP+ (R04109, EC 1.2.1.70). Catalysed by glutamyl-tRNA reductase: hemA (Dpoa569_001873).
(3) (S)-4-Amino-5-oxopentanoate => 5-Aminolevulinate. 5-Aminolevulinate <=> (S)-4-Amino-5-oxopentanoate (R02272, EC 5.4.3.8). Catalysed by glutamate-1-semialdehyde 2,1-aminomutase: hemL (Dpoa569_000848).
(4) 5-Aminolevulinate => Porphobilinogen. 2 5-Aminolevulinate <=> Porphobilinogen + 2 H2O (R00036, EC 4.2.1.24). Catalysed by porphobilinogen synthase: hemB (Dpoa569_003727).
(5) Porphobilinogen => Hydroxymethylbilane. 4 Porphobilinogen + H2O <=> Hydroxymethylbilane + 4 Ammonia (R00084, EC 2.5.1.61). Catalysed by hydroxymethylbilane synthase: hemC (Dpoa569_000282).
(6) Hydroxymethylbilane => Uroporphyrinogen III. Hydroxymethylbilane <=> Uroporphyrinogen III + H2O (R03165, EC 4.2.1.75). Catalysed by uroporphyrinogen-III synthase: hemD (Dpoa569_000281).
(7) Uroporphyrinogen III => Coproporphyrinogen III. Uroporphyrinogen III <=> Coproporphyrinogen III + 4 CO2 (R03197, EC 4.1.1.37). Catalysed by uroporphyrinogen decarboxylase: hemE (Dpoa569_000215).
(8) Coproporphyrinogen III => Protoporphyrinogen IX. Coproporphyrinogen III + Oxygen <=> Protoporphyrinogen IX + 2 CO2 + 2 H2O (R03220, EC 1.3.3.3). Catalysed by coproporphyrinogen III oxidase: hemF (Dpoa569_003161). Alternatively: Coproporphyrinogen III + 2 S-Adenosyl-L-methionine <=> Protoporphyrinogen IX + 2 CO2 + 2 L-Methionine + 2 5'-Deoxyadenosine (R06895, EC 1.3.98.3). Catalysed by oxygen-independent coproporphyrinogen III oxidase: hemN (Dpoa569_000026).
(9) Protoporphyrinogen IX => Protoporphyrin. Protoporphyrinogen IX + 3 Quinone <=> Protoporphyrin + 3 Hydroquinone (R09489, EC 1.3.5.3). Catalysed by menaquinone-dependent protoporphyrinogen oxidase: hemG (Dpoa569_003715).
(10) Protoporphyrin => Heme. Protoporphyrin + Fe2+ <=> Heme + 2 H+ (R00310, EC 4.98.1.1). Catalysed by protoporphyrin/coproporphyrin ferrochelatase: Dpoa569_002665.

## Siroheme biosynthesis, glutamyl-tRNA => siroheme (module M00846, complete in this genome)
(1) L-Glutamyl-tRNA(Glu) => (S)-4-Amino-5-oxopentanoate. Reaction R04109 (hemA), as in step 2 of module M00121.
(2) (S)-4-Amino-5-oxopentanoate => 5-Aminolevulinate. Reaction R02272 (hemL), as in step 3 of module M00121.
(3) 5-Aminolevulinate => Porphobilinogen. Reaction R00036 (hemB), as in step 4 of module M00121.
(4) Porphobilinogen => Hydroxymethylbilane. Reaction R00084 (hemC), as in step 5 of module M00121.
(5) Hydroxymethylbilane => Uroporphyrinogen III. Reaction R03165 (hemD), as in step 6 of module M00121.
(6) Uroporphyrinogen III => Precorrin 2. 2 S-Adenosyl-L-methionine + Uroporphyrinogen III <=> 2 S-Adenosyl-L-homocysteine + Precorrin 2 (R03194, EC 2.1.1.107). Catalysed by uroporphyrin-III C-methyltransferase / precorrin-2 dehydrogenase / sirohydrochlorin ferrochelatase: cobA (Dpoa569_000795); uroporphyrin-III C-methyltransferase: cobA (Dpoa569_001188); uroporphyrin-III C-methyltransferase: hemX (Dpoa569_000280).
(7) Precorrin 2 => Sirohydrochlorin. Precorrin 2 + NAD+ <=> Sirohydrochlorin + NADH + H+ (R03947, EC 1.3.1.76). Catalysed by uroporphyrin-III C-methyltransferase / precorrin-2 dehydrogenase / sirohydrochlorin ferrochelatase: cobA.
(8) Sirohydrochlorin => Siroheme. Siroheme + 2 H+ <=> Fe2+ + Sirohydrochlorin (R02864, EC 4.99.1.4). Catalysed by uroporphyrin-III C-methyltransferase / precorrin-2 dehydrogenase / sirohydrochlorin ferrochelatase: cobA.

## Further reactions
- Cob(II)yrinate a,c diamide => Adenosyl cobyrinate a,c diamide. 2 ATP + 2 Cob(II)yrinate a,c diamide + [Reduced NADPH---hemoprotein reductase] <=> 2 Triphosphate + 2 Adenosyl cobyrinate a,c diamide + [Oxidized NADPH---hemoprotein reductase] (R12184, EC 2.5.1.17). Catalysed by cob(I)alamin adenosyltransferase: cobO (Dpoa569_001954).
- Coproporphyrin III => Fe-coproporphyrin III. Fe-coproporphyrin III + 2 H+ <=> Coproporphyrin III + Fe2+ (R11329, EC 4.99.1.9). Catalysed by protoporphyrin/coproporphyrin ferrochelatase: Dpoa569_002665.
- Cob(I)yrinate a,c diamide => Adenosyl cobyrinate a,c diamide. Cob(I)yrinate a,c diamide + ATP <=> Adenosyl cobyrinate a,c diamide + Triphosphate (R05220, EC 2.5.1.17). Catalysed by cob(I)alamin adenosyltransferase: cobO.
- Uroporphyrinogen I => Coproporphyrinogen I. Uroporphyrinogen I <=> Coproporphyrinogen I + 4 CO2 (R04972, EC 4.1.1.37). Catalysed by uroporphyrinogen decarboxylase: hemE.
- Fe2+ => Fe3+. Oxygen + 4 Fe2+ + 4 H+ <=> 4 Fe3+ + 2 H2O (R00078, EC 1.16.3.1). Catalysed by bacterioferritin: Dpoa569_000395.
- Heme => Heme O. Heme + H2O + trans,trans-Farnesyl diphosphate <=> Heme O + Diphosphate (R07411, EC 2.5.1.141). Catalysed by heme o synthase: cyoE (Dpoa569_002710).
- Cob(I)alamin => Cobamide coenzyme. ATP + Cob(I)alamin <=> Triphosphate + Cobamide coenzyme (R01492, EC 2.5.1.17). Catalysed by cob(I)alamin adenosyltransferase: cobO.
- Cobinamide => Adenosyl cobinamide. ATP + Cobinamide <=> Triphosphate + Adenosyl cobinamide (R07268, EC 2.5.1.17). Catalysed by cob(I)alamin adenosyltransferase: cobO.

## Modules complete in this genome
- Heme biosynthesis, plants and bacteria, glutamate => heme (M00121)
- Siroheme biosynthesis, glutamyl-tRNA => siroheme (M00846)
